Glyoxylate and dicarboxylate metabolism in unclassified Intestinimonas (metagenomic species pangenome msp_1652)
Subsystem of Gut microbiome atlas model msp_1652, a genome-scale metabolic model of unclassified Intestinimonas (metagenomic species pangenome msp_1652). It holds 7 reactions.
The model file names no subsystems; reactions are grouped by the subsystem or pathway that their identifiers have in BiGG, VMH, KEGG or MetaCyc, so a group may be only a fragment of its pathway.

1. 4-Hydroxy-2-oxoglutarate glyoxylate-lyase (rxn00328), EC 4.1.3.16, 4.1.1.3, 4.1.2.14
   4-Hydroxy-2-oxoglutarate -> Pyruvate + Glyoxalate  (cytosol)

2. Formate:NAD+ oxidoreductase (rxn00371), EC 1.2.1.2
   NAD + Formate -> NADH + CO2  (cytosol)

3. glycine synthase (rxn00908), EC 2.1.2.10
   NAD + Glycine + Tetrahydrofolate <-> NADH + CO2 + NH3 + 5-10-Methylenetetrahydrofolate  (cytosol)

4. 2-Phosphoglycolate phosphohydrolase (rxn00980), EC 3.1.3.18
   H2O + 2-Phosphoglycolate -> Phosphate + H+ + Glycolate  (cytosol)

5. (S)-2-Hydroxy-acid:oxygen 2-oxidoreductase (rxn00333), EC 1.1.3.15
   O2 + Glycolate -> H2O2 + Glyoxalate  (cytosol)

6. (3R)-3-Hydroxybutanoyl-CoA hydro-lyase (rxn02168), EC 4.2.1.55
   (R)-3-Hydroxybutanoyl-CoA <-> H2O + Crotonyl-CoA  (cytosol)

7. L-Glutamate:ferredoxin oxidoreductase (transaminating) (rxn12822), EC 1.4.7.1
   2-Oxoglutarate + L-Glutamine + 2 H+ + 2 Reducedferredoxin -> 2 L-Glutamate + 2 Oxidizedferredoxin  (cytosol)